Glycerophospholipid metabolism - Azospirillum thermophilum
KEGG pathway azz00564
Organism: Azospirillum thermophilum (Prokaryotes > Bacteria > Alphaproteobacteria > Azospirillum)
Genes are placed on KEGG's reference pathway by orthology. The organism may not use every step.
Class: Metabolism > Lipid metabolism

## Phosphatidylcholine (PC) biosynthesis, PE => PC (module M00091, complete in this genome)
1. Phosphatidylethanolamine => Phosphatidyl-N-methylethanolamine. S-Adenosyl-L-methionine + Phosphatidylethanolamine <=> S-Adenosyl-L-homocysteine + Phosphatidyl-N-methylethanolamine (R02056, EC 2.1.1.17). Catalysed by phosphatidylethanolamine/phosphatidyl-N-methylethanolamine N-methyltransferase: DEW08_02550, DEW08_05850, DEW08_12285.
2. Phosphatidyl-N-methylethanolamine => Phosphatidyl-N-dimethylethanolamine. S-Adenosyl-L-methionine + Phosphatidyl-N-methylethanolamine <=> S-Adenosyl-L-homocysteine + Phosphatidyl-N-dimethylethanolamine (R03424, EC 2.1.1.71). Catalysed by phosphatidylethanolamine/phosphatidyl-N-methylethanolamine N-methyltransferase: DEW08_02550, DEW08_05850, DEW08_12285.
3. Phosphatidyl-N-dimethylethanolamine => Phosphatidylcholine. S-Adenosyl-L-methionine + Phosphatidyl-N-dimethylethanolamine <=> S-Adenosyl-L-homocysteine + Phosphatidylcholine (R01320, EC 2.1.1.71). Catalysed by phosphatidylethanolamine/phosphatidyl-N-methylethanolamine N-methyltransferase: DEW08_02550, DEW08_05850, DEW08_12285.

## Phosphatidylethanolamine (PE) biosynthesis, PA => PS => PE (module M00093, complete in this genome)
1. Phosphatidate => CDP-diacylglycerol. CTP + Phosphatidate <=> Diphosphate + CDP-diacylglycerol (R01799, EC 2.7.7.41). Catalysed by phosphatidate cytidylyltransferase: DEW08_05935.
2. CDP-diacylglycerol => Phosphatidylserine. CDP-diacylglycerol + L-Serine <=> CMP + Phosphatidylserine (R01800, EC 2.7.8.8). Catalysed by CDP-diacylglycerol---serine O-phosphatidyltransferase: pssA (DEW08_28795).
3. Phosphatidylserine => Phosphatidylethanolamine. Phosphatidylserine <=> Phosphatidylethanolamine + CO2 (R02055, EC 4.1.1.65). Catalysed by phosphatidylserine decarboxylase: DEW08_28800.

## Further reactions
- Phosphatidylcholine => Phosphatidate. Phosphatidylcholine + H2O <=> Phosphatidate + Choline (R01310, EC 3.1.4.4). Catalysed by phospholipase D1/2: DEW08_17480.
- 1,2-Diacyl-sn-glycerol => Phosphatidate. ATP + 1,2-Diacyl-sn-glycerol <=> ADP + Phosphatidate (R02240, EC 2.7.1.107). Catalysed by diacylglycerol kinase (ATP): DEW08_09995.
- sn-Glycero-3-phosphocholine => sn-Glycerol 3-phosphate + Choline. sn-Glycero-3-phosphocholine + H2O <=> Choline + sn-Glycerol 3-phosphate (R01030, EC 3.1.4.46). Catalysed by glycerophosphoryl diester phosphodiesterase: DEW08_07010.
- sn-Glycerol 3-phosphate <=> Glycerone phosphate. sn-Glycerol 3-phosphate + NAD+ <=> Glycerone phosphate + NADH + H+ (R00842, EC 1.1.1.94). Catalysed by glycerol-3-phosphate dehydrogenase (NAD(P)+): DEW08_17140.
- 1-Acyl-sn-glycerol 3-phosphate => Phosphatidate. Phosphatidate + CoA <=> 1-Acyl-sn-glycerol 3-phosphate + Acyl-CoA (R02241, EC 2.3.1.51). Catalysed by 1-acyl-sn-glycerol-3-phosphate acyltransferase: DEW08_04140.
- sn-Glycerol 3-phosphate <=> Glycerone phosphate. sn-Glycerol 3-phosphate + NADP+ <=> Glycerone phosphate + NADPH + H+ (R00844, EC 1.1.1.94). Catalysed by glycerol-3-phosphate dehydrogenase (NAD(P)+): DEW08_17140.
- sn-Glycerol 3-phosphate <=> Glycerone phosphate. sn-Glycerol 3-phosphate + FAD <=> Glycerone phosphate + FADH2 (R00848, EC 1.1.5.3). Catalysed by glycerol-3-phosphate dehydrogenase: DEW08_18795.
- sn-Glycerol 3-phosphate => 1-Acyl-sn-glycerol 3-phosphate. Acyl phosphate + sn-Glycerol 3-phosphate <=> 1-Acyl-sn-glycerol 3-phosphate + Orthophosphate (R12241, EC 2.3.1.275). Catalysed by acyl phosphate:glycerol-3-phosphate acyltransferase: plsY (DEW08_14425).
- Phosphatidylethanolamine => Phosphatidate. Phosphatidylethanolamine + H2O <=> Ethanolamine + Phosphatidate (R02051, EC 3.1.4.4). Catalysed by phospholipase D1/2: DEW08_17480.
- Ethanolamine <=> Acetaldehyde. Ethanolamine <=> Acetaldehyde + Ammonia (R00749, EC 4.3.1.7). Catalysed by ethanolamine ammonia-lyase large subunit: DEW08_23470; ethanolamine ammonia-lyase small subunit: DEW08_23465.
- sn-Glycero-3-phosphoethanolamine => Ethanolamine + sn-Glycerol 3-phosphate. sn-Glycero-3-phosphoethanolamine + H2O <=> Ethanolamine + sn-Glycerol 3-phosphate (R01470, EC 3.1.4.46). Catalysed by glycerophosphoryl diester phosphodiesterase: DEW08_07010.
- CDP-diacylglycerol => Phosphatidylglycerophosphate. CDP-diacylglycerol + sn-Glycerol 3-phosphate <=> CMP + Phosphatidylglycerophosphate (R01801, EC 2.7.8.5). Catalysed by CDP-diacylglycerol---glycerol-3-phosphate 3-phosphatidyltransferase: pgsA (DEW08_04445).
- CDP-diacylglycerol + Phosphatidylglycerol => Cardiolipin. Phosphatidylglycerol + CDP-diacylglycerol <=> Cardiolipin + CMP (R02030, EC 2.7.8.41). Catalysed by cardiolipin synthase (CMP-forming): DEW08_12330.
- CDP-diacylglycerol => Phosphatidylcholine. CDP-diacylglycerol + Choline <=> CMP + Phosphatidylcholine (R05794, EC 2.7.8.24). Catalysed by phosphatidylcholine synthase: DEW08_09660.

## Other genes on the map
- DEW08_09520: alpha/beta hydrolase [K01048; EC 3.1.1.5]

## Modules complete in this genome
- Phosphatidylcholine (PC) biosynthesis, PE => PC (M00091)
- Phosphatidylethanolamine (PE) biosynthesis, PA => PS => PE (M00093)
